Organism: Arabidopsis lyrata
Source: AlyrataCyc enzyme list, placed on PMN pathways by enzyme name (computationally predicted pathway/genome database)

Reaction steps:
1. L-phenylalanine => trans-cinnamate + ammonium (EC 4.3.1.25, 4.3.1.24)
   enzyme: phenylalanine ammonia-lyase, encoded by AL6G13850, AL3G21670, AL5G34170, AL4G33370
2. H+ + trans-cinnamate + dioxygen + NADPH => H2O + NADP+ + 4-coumarate (EC 1.14.13.11)
   enzyme: cinnamate 4-hydroxylase, encoded by AL4G25370
3. 4-coumarate + coenzyme A + ATP => (E)-4-coumaroyl-CoA + AMP + diphosphate (EC 6.2.1.12)
   enzyme: 4-coumarate--CoA ligase, encoded by AL3G35260, AL3G35270, AL2G19700, AL1G59590, AL6G48760
4. (R+)-3-(4-hydroxyphenyl)lactate + (E)-4-coumaroyl-CoA => 4-coumaroyl-4'-hydroxyphenyllactate + coenzyme A (EC 2.3.1.-)
   no enzyme is linked to this step in the database
5. 4-coumaroyl-4'-hydroxyphenyllactate + a reduced [NADPH-hemoprotein reductase] + dioxygen => 4-coumaroyl-3',4'-dihydroxyphenyllactate + an oxidized [NADPH-hemoprotein reductase] + H2O (EC 1.14.14.-)
   no enzyme is linked to this step in the database
6. 4-coumaroyl-3',4'-dihydroxyphenyllactate + a reduced [NADPH-hemoprotein reductase] + dioxygen => rosmarinate + an oxidized [NADPH-hemoprotein reductase] + H2O (EC 1.14.14.-)
   no enzyme is linked to this step in the database
7. 4-coumaroyl-4'-hydroxyphenyllactate + a reduced [NADPH-hemoprotein reductase] + dioxygen => caffeoyl-4'-hydroxyphenyllactate + an oxidized [NADPH-hemoprotein reductase] + H2O (EC 1.14.14.-)
   no enzyme is linked to this step in the database
   follows step 4
8. caffeoyl-4'-hydroxyphenyllactate + a reduced [NADPH-hemoprotein reductase] + dioxygen => rosmarinate + an oxidized [NADPH-hemoprotein reductase] + H2O (EC 1.14.14.-)
   no enzyme is linked to this step in the database
9. L-tyrosine + 2-oxoglutarate <=> 3-(4-hydroxyphenyl)pyruvate + L-glutamate (EC 2.6.1.1, 2.6.1.57, 2.6.1.5, 2.6.1.27)
   enzyme: tyrosine aminotransferase, encoded by AL7G45110, AL5G29260, AL5G13060, AL2G28140, AL2G29950, AL2G41140, AL891U10020, AL4G11630, AL8G29110, AL8G25940
10. 3-(4-hydroxyphenyl)pyruvate + NAD(P)H + H+ => (R+)-3-(4-hydroxyphenyl)lactate + NAD(P)+ (EC 1.1.1.237)
   no enzyme is linked to this step in the database

Genes (20): AL6G13850, AL3G21670, AL5G34170, AL4G33370, AL4G25370, AL3G35260, AL3G35270, AL2G19700, AL1G59590, AL6G48760, AL7G45110, AL5G29260, AL5G13060, AL2G28140, AL2G29950, AL2G41140, AL891U10020, AL4G11630, AL8G29110, AL8G25940

The pathway described above is: rosmarinic acid biosynthesis I

Identifier: PWY-5048
Pathway class: Rosmarinate Biosynthesis
Part of: superpathway of rosmarinic acid biosynthesis
Linked pathways: L-tyrosine -> rosmarinic acid biosynthesis II -> L-tyrosine biosynthesis II
Expected taxonomic range: Tracheophyta
Expected taxonomic range: Tracheophyta
References: PMID 12482446, 12721853, 16133208, 11943155, 5484678, 15284489

Summary (from the reference record of this pathway):
General background: Rosmarinic acid (RA) is an ester of caffeic acid and 3,4-dihydrophenyllactic acid and is widely spread in species of the Lamiaceae and Boraginaceae [PMID 12482446] but also occurs in lower plants such as ferns and hornworts [PMID 12721853]. Beside rosmarinic acid its 3'-O-β-glucoside (rosmarinic acid 3'-O-β-glucoside) has been identified in the hornwort Anthoceros agrestis [PMID 16133208] accumulating up to 1% of the cell dry weight. Other rosmarinic acid derivatives of biological importance are lithospermic acid, a conjugate of rosmarinic acid and caffeic acid, and lithospermic acid B a dimer of rosmarinic acid [PMID 12482446]. The biosynthesis of rosmarinic acid has been extensively studied for two reasons. Rosmarinic acid has been shown to be a useful compound with regard to medicine virtue and as food additive. In addition, RA is considered as a preformed, constitutively accumulated compound involved in the defense against microbes. The other reason was the challenge to unravel the interesting biosynthesis consisting of two parallel biosynthetic pathways that have to be regulated in a coordinated manner [PMID 11943155]. About the pathway: The first report about the biosynthetic route of rosmarinic acid was published in 1970 [PMID 5484678] demonstrating the involvement of two aromatic amino acids, L-tyrosine and L-phenylalanine in the biogenesis of rosmarinate. Since then the entire pathway has been elucidated, mostly in Coleus blumei (syn. Solenostemon scutellarioides - Lamiaceae family) including most of the involved enzymatic steps. Coumaroyl-CoA is one of the essential components being used for the assembly of rosmarinic acid. It is derived from L-phenylalanine in three well characterized enzymatic steps in plants catalyzed by L-phenylalanine-ammonia-lyase (PAL), cinnamic acid 4-hydroxylase (C4H) and 4-coumaric acid-CoA ligase (4CL) (compare phenylpropanoid biosynthesis, initial reactions). Some of those enzymes have been purified from lower plants like hornworts as well [PMID 12721853] indicating that the general biosynthetic route of rosmarinic acid seems to be identical in higher and lower plants. The other metabolic branch contributing to the biosynthesis of RA originates from L-tyrosine resulting in the formation of 4-hydroxyphenyllactate (4HPL). The two moieties of the parallel pathways are connected by rosmarinic acid synthase (RAS) catalyzing a transesterification reaction. The RAS accepted caffeoyl-CoA and 3,4-dihydroxyphenyllactic acid (DHPL) resulting in the formation of rosmarinic acid. It should be noted that only the R(+)-stereoisomer of 3,4-dihydroxyphenyllactic acid is accepted by the RAS. On the other side 4-coumaroyl-CoA and either DHPL or its monohydroxylated isomer, 4-hydroxyphenyllactic acid (pHPL) was converted to their corresponding coumaroyl-hydroxyphenyllactates. The enzymatic capability of RAS and the precedent enzyme hydroxypuruvate reductase [PMID 15284489] to accept different substrates (mono- or dihydroxylated forms of phenyllactates/phenylacetates) prompted the proposition for a potential second biosynthetic route for RA (rosmarinic acid biosynthesis II). The last steps in this pathway are catalyzed by two cytochrome P450 dependent monooxygenases introducing hydroxyl groups to the 3- and 3'-position of 4-coumaroyl-4'-hydroxyphenyllactate [PMID 11943155]. Whereas the 3-hydroxylation of this hydroxycinnamic acid ester has been established the 3'-hydroxylation has yet to be fully characterized.
